EMBL GEMs Gaetbulibacter saemankumensis DSM 17032: Transport, extracellular
Organism: Gaetbulibacter saemankumensis DSM 17032
32 reactions and 14 genes.
The model file names no subsystems; reactions are grouped by the subsystem or pathway that their identifiers have in BiGG, VMH, KEGG or MetaCyc, so a group may be only a fragment of its pathway.

1. 4 aminobutyrate reversible transport in via proton symport
   4-Aminobutanoate [extracellular space] + H+ [extracellular space] <=> 4-Aminobutanoate [cytosol] + H+ [cytosol]

2. Acetaldehyde reversible transport
   Acetaldehyde [extracellular space] <=> Acetaldehyde [cytosol]
   Genes: none (spontaneous)

3. L alanine reversible transport via proton symport
   L-Alanine [extracellular space] + H+ [extracellular space] <=> L-Alanine [cytosol] + H+ [cytosol]
   Genes: WP_027136972.1

4. Alanine-Sodium symporter
   L-Alanine [extracellular space] + Sodium [extracellular space] => L-Alanine [cytosol] + Sodium [cytosol]
   Genes: WP_027136972.1

5. D arabinose reversible transport
   D Arabinose [extracellular space] <=> D Arabinose [cytosol]

6. Choline transport via proton symport
   Choline [extracellular space] + H+ [extracellular space] <=> Choline [cytosol] + H+ [cytosol]

7. CO2 transporter via diffusion
   CO2 [extracellular space] <=> CO2 [cytosol]
   Genes: none (spontaneous)

8. Deoxyadenosine transport in via proton symport
   Deoxyadenosine [extracellular space] + H+ [extracellular space] => Deoxyadenosine [cytosol] + H+ [cytosol]
   Genes: WP_027137710.1

9. Deoxycytidine transport in via proton symport
   Deoxycytidine [extracellular space] + H+ [extracellular space] => Deoxycytidine [cytosol] + H+ [cytosol]
   Genes: WP_027137710.1

10. Deoxyuridine transport in via proton symport
   Deoxyuridine [extracellular space] + H+ [extracellular space] => Deoxyuridine [cytosol] + H+ [cytosol]
   Genes: WP_027137710.1

11. Ethanolamine transport via diffusion  extracellular
   Ethanolamine [extracellular space] <=> Ethanolamine [cytosol]

12. L-fucose transport via proton symport
   L-Fucose [extracellular space] + H+ [extracellular space] <=> L-Fucose [cytosol] + H+ [cytosol]
   Genes: WP_027137017.1

13. D-glucose transport in via proton symport
   D-Glucose [extracellular space] + H+ [extracellular space] => D-Glucose [cytosol] + H+ [cytosol]
   Genes: WP_027136593.1

14. Glycolate transport via proton symport, reversible
   Glycolate [extracellular space] + H+ [extracellular space] <=> Glycolate [cytosol] + H+ [cytosol]

15. Glycine reversible transport via proton symport
   Glycine [extracellular space] + H+ [extracellular space] <=> Glycine [cytosol] + H+ [cytosol]
   Genes: WP_027136972.1

16. H2O transport via diffusion
   H2O [extracellular space] <=> H2O [cytosol]
   Genes: WP_027137086.1 (can also be spontaneous)

17. H2St
   Hydrogen sulfide [extracellular space] <=> Hydrogen sulfide [cytosol]
   Genes: none (spontaneous)

18. Potassium reversible transport  via proton symport
   H+ [extracellular space] + Potassium [extracellular space] => H+ [cytosol] + Potassium [cytosol]
   Genes: WP_027138844.1 or WP_084158142.1

19. Lactose transport via proton symport
   H+ [extracellular space] + Lactose [extracellular space] <=> H+ [cytosol] + Lactose [cytosol]

20. L lactate reversible transport via proton symport
   H+ [extracellular space] + L-Lactate [extracellular space] <=> H+ [cytosol] + L-Lactate [cytosol]

21. Nicotinic acid transport
   Nicotinate [extracellular space] => Nicotinate [cytosol]

22. Sodium proton antiporter  HNA is 11
   Sodium [cytosol] + H+ [extracellular space] => H+ [cytosol] + Sodium [extracellular space]
   Genes: WP_027137508.1 or WP_051238776.1

23. Ammonia reversible transport
   Ammonium [extracellular space] <=> Ammonium [cytosol]
   Genes: WP_027137901.1 (can also be spontaneous)

24. NMN transport via NMN glycohydrolase, EC 3.2.2.14
   H2O [cytosol] + NMN [extracellular space] => H+ [cytosol] + Nicotinamide [cytosol] + Alpha-D-Ribose 5-phosphate [cytosol]

25. O2 transport  diffusion
   O2 [extracellular space] <=> O2 [cytosol]
   Genes: none (spontaneous)

26. Phosphate reversible transport via symport
   H+ [extracellular space] + Phosphate [extracellular space] <=> H+ [cytosol] + Phosphate [cytosol]
   Genes: WP_027137121.1

27. L proline reversible transport via proton symport
   H+ [extracellular space] + L-Proline [extracellular space] <=> H+ [cytosol] + L-Proline [cytosol]
   Genes: WP_027136597.1

28. Pyridoxine transport via diffusion
   Pyridoxine [extracellular space] <=> Pyridoxine [cytosol]

29. SO4t4 2
   2 Sodium [extracellular space] + Sulfate [extracellular space] => 2 Sodium [cytosol] + Sulfate [cytosol]
   Genes: WP_035483198.1

30. Spermidine transport out via proton antiport
   Spermidine [cytosol] + H+ [extracellular space] => H+ [cytosol] + Spermidine [extracellular space]
   Genes: WP_027136706.1

31. Urea transport via facilitate diffusion
   Urea [extracellular space] <=> Urea [cytosol]

32. Uridine transport in via proton symport
   H+ [extracellular space] + Uridine [extracellular space] => H+ [cytosol] + Uridine [cytosol]
   Genes: WP_027137710.1

Genes: WP_027136972.1, WP_027137710.1, WP_027137017.1, WP_027136593.1, WP_027137086.1, WP_027138844.1, WP_084158142.1, WP_027137508.1, WP_051238776.1, WP_027137901.1, WP_027137121.1, WP_027136597.1, WP_035483198.1, WP_027136706.1